L-proline degradation into L-glutamate in Desulfoprunum benzoelyticum

Class: Amino-acid degradation. Proteins placed by automatic annotation (unreviewed entries).

Sub-pathway: L-glutamate from L-proline
Step 2 of 2: L-glutamate gamma-semialdehyde dehydrogenase (EC 1.2.1.88). Genes: HNQ81_000575 (A0A840UMM1)
  L-glutamate 5-semialdehyde + NAD(+) + H2O = L-glutamate + NADH + 2 H(+) [RHEA:30235]
